AGORA2 Streptomyces sp HPH0547: Thiamine metabolism
Organism: Streptomyces sp HPH0547
10 reactions and 8 genes.

1. 4-amino-2-methyl-5-phosphomethylpyrimidine synthetase
   5-amino-1-(5-phospho-D-ribosyl)imidazole + H2O + NAD+ => 4-Amino-2-methyl-5-phosphomethylpyrimidine + 2 Formate + 3 H+ + NADH  (cytosol)
   Genes: HMPREF1486_RS25795
   MetaNetX MNXR68362

2. phosphomethylpyrimidine kinase, EC 2.7.4.7
   4-Amino-2-methyl-5-phosphomethylpyrimidine + ATP => 2-Methyl-4-amino-5-hydroxymethylpyrimidine diphosphate + ADP  (cytosol)
   Genes: HMPREF1486_RS15790
   MetaNetX MNXR69768

3. thiamine-phosphate diphosphorylase, EC 2.5.1.3
   2-Methyl-4-amino-5-hydroxymethylpyrimidine diphosphate + 4-Methyl-5-(2-phosphoethyl)-thiazole + H+ => Diphosphate + Thiamin monophosphate  (cytosol)
   Genes: HMPREF1486_RS07835
   MetaNetX MNXR55960

4. thiamine-phosphate kinase, EC 2.7.4.16
   ATP + Thiamin monophosphate => ADP + Thiamine diphosphate  (cytosol)
   Genes: HMPREF1486_RS15785

5. 4-amino-2-methyl-5-phosphomethylpyrimidine synthetase
   5-amino-1-(5-phospho-D-ribosyl)imidazole + S-Adenosyl-L-methionine => 4-Amino-2-methyl-5-phosphomethylpyrimidine + carbon monoxide + 5-Deoxyadenosine + Formate + 2 H+ + L-methionine  (cytosol)
   Genes: HMPREF1486_RS25795

6. Glycine oxidase, EC 1.4.3.19
   Glycine + O2 => Hydrogen peroxide + Iminoglycine  (cytosol)
   Genes: HMPREF1486_RS07850
   MetaNetX MNXR94114

7. Glycine oxidase, EC 1.4.3.19, 1.4.3.3
   Glycine + H2O + O2 => glyoxylate + Hydrogen peroxide + Ammonium  (cytosol)
   Genes: HMPREF1486_RS07850 or (HMPREF1486_RS19775 or HMPREF1486_RS07295)

8. Thiamin Pyrophosphokinase (Ec 2.7.6.2)
   ATP + Thiamin => AMP + H+ + Thiamine diphosphate  (cytosol)
   KEGG R00619; MetaNetX MNXR104886

9. thiaminase, EC 3.5.99.2
   H2O + Thiamin => 4-Amino-5-hydroxymethyl-2-methylpyrimidine + 4-Methyl-5-(2-hydroxyethyl)-thiazole + H+  (cytosol)
   Genes: HMPREF1486_RS06875
   MetaNetX MNXR5106

10. hydroxymethylpyrimidine kinase (ATP), EC 2.7.1.49
   4-Amino-5-hydroxymethyl-2-methylpyrimidine + ATP => 4-Amino-2-methyl-5-phosphomethylpyrimidine + ADP + H+  (cytosol)
   Genes: HMPREF1486_RS15790
   MetaNetX MNXR2985

Genes: HMPREF1486_RS25795, HMPREF1486_RS07850, HMPREF1486_RS19775, HMPREF1486_RS07295, HMPREF1486_RS15790, HMPREF1486_RS06875, HMPREF1486_RS15785, HMPREF1486_RS07835